Pathway: Drug metabolism - other enzymes - Gracilinanus agilis (agile gracile opossum)
KEGG pathway gas00983
Organism: Gracilinanus agilis (agile gracile opossum) (Eukaryotes > Animals > Mammals > Didelphimorphia)
The steps and any description are KEGG's general ones. This genome's genes are matched to them by orthology.
Class: Metabolism > Xenobiotics biodegradation and metabolism

Reactions
Capecitabine (JAN/USP/INN) => 5'-Deoxy-5-fluorocytidine. Capecitabine + H2O <=> 5'-Deoxy-5-fluorocytidine + 1-Pentanol + CO2 (R08220, EC 3.1.1.1). Catalysed by carboxylesterase 1: 123237305, 123237306, 123233654, 123233656, 123233657; carboxylesterase 2: 123234657.
5'-Deoxy-5-fluorocytidine => Doxifluridine (JP19/INN). 5'-Deoxy-5-fluorocytidine + H2O <=> 5'-Deoxy-5-fluorouridine + Ammonia (R08221, EC 3.5.4.5). Catalysed by cytidine deaminase: CDA (123241000).
Doxifluridine (JP19/INN) => Fluorouracil (JP19/USP/INN). 5'-Deoxy-5-fluorouridine + Orthophosphate <=> 5-FU + 5-Deoxyribose-1-phosphate (R08222, EC 2.4.2.4). Catalysed by thymidine phosphorylase: TYMP (123250655).
Fluorouracil (JP19/USP/INN) => 5,6-Dihydro-5-fluorouracil. 5-FU + NADPH + H+ <=> 5,6-Dihydro-5-fluorouracil + NADP+ (R08226, EC 1.3.1.2). Catalysed by dihydropyrimidine dehydrogenase (NADP+): DPYD (123243930).
5,6-Dihydro-5-fluorouracil => alpha-Fluoro-beta-ureidopropionic acid. 5,6-Dihydro-5-fluorouracil + H2O <=> alpha-Fluoro-beta-ureidopropionic acid (R08227, EC 3.5.2.2). Catalysed by dihydropyrimidinase: DPYS (123241037).
Fluorouracil (JP19/USP/INN) <=> 5-Fluorouridine. 5-FU + alpha-D-Ribose 1-phosphate <=> 5-Fluorouridine + Orthophosphate (R08229, EC 2.4.2.3). Catalysed by uridine phosphorylase: UPP2 (123241469), UPP1 (123230744).
5-Fluorouridine => 5-Fluorouridine monophosphate. 5-Fluorouridine + ATP <=> 5-Fluorouridine monophosphate + ADP (R08232, EC 2.7.1.48). Catalysed by uridine kinase: UCKL1 (123237173), UCK1 (123237219), UCK2 (123244222).
5-Fluorouridine monophosphate => 5-Fluorouridine diphosphate. ATP + 5-Fluorouridine monophosphate <=> ADP + 5-Fluorouridine diphosphate (R11891, EC 2.7.4.14). Catalysed by UMP-CMP kinase: CMPK1 (123248044).
5-Fluorouridine diphosphate => 5-Fluorodeoxyuridine diphosphate. 5-Fluorodeoxyuridine diphosphate + Thioredoxin disulfide + H2O <=> 5-Fluorouridine diphosphate + Thioredoxin (R11893, EC 1.17.4.1). Catalysed by ribonucleoside-diphosphate reductase subunit M1: RRM1 (123238764); ribonucleoside-diphosphate reductase subunit M2: RRM2B (123231913), RRM2 (123234946).
5-Fluorodeoxyuridine diphosphate => 5-Fluorodeoxyuridine triphosphate. ATP + 5-Fluorodeoxyuridine diphosphate <=> ADP + 5-Fluorodeoxyuridine triphosphate (R11895, EC 2.7.4.6). Catalysed by nucleoside-diphosphate kinase: 123247602, 123247604, NME6 (123248863), NME3 (123230913), NME4 (123230945), NME7 (123245888).
5-Fluorodeoxyuridine triphosphate => 5-Fluorodeoxyuridine monophosphate. 5-Fluorodeoxyuridine triphosphate + H2O <=> 5-Fluorodeoxyuridine monophosphate + Diphosphate (R11896, EC 3.6.1.23). Catalysed by dUTP diphosphatase: DUT (123236000), 123256662.
5-Fluorodeoxyuridine monophosphate => 5-Fluorodeoxyuridine diphosphate. ATP + 5-Fluorodeoxyuridine monophosphate <=> ADP + 5-Fluorodeoxyuridine diphosphate (R11892, EC 2.7.4.14). Catalysed by UMP-CMP kinase: CMPK1.
5-Fluorouridine diphosphate => 5-Fluorouridine triphosphate. ATP + 5-Fluorouridine diphosphate <=> ADP + 5-Fluorouridine triphosphate (R11894, EC 2.7.4.6). Catalysed by nucleoside-diphosphate kinase: 123247602, 123247604, NME6, NME3, NME4, NME7.
Fluorouracil (JP19/USP/INN) <=> Floxuridine (USP/INN). 5-FU + 2-Deoxy-D-ribose 1-phosphate <=> 5-Fluorodeoxyuridine + Orthophosphate (R08230, EC 2.4.2.4). Catalysed by thymidine phosphorylase: TYMP.
Floxuridine (USP/INN) => 5-Fluorodeoxyuridine monophosphate. 5-Fluorodeoxyuridine + ATP <=> 5-Fluorodeoxyuridine monophosphate + ADP (R08233, EC 2.7.1.21). Catalysed by thymidine kinase: TK1 (123245171), TK2 (123234664).
Fluorouracil (JP19/USP/INN) => 5-Fluorouridine monophosphate. 5-FU + 5-Phospho-alpha-D-ribose 1-diphosphate <=> 5-Fluorouridine monophosphate + Diphosphate (R08231, EC 2.4.2.10). Catalysed by uridine monophosphate synthetase: UMPS (123239454).
Mercaptopurine (INN) => 6-Thiourate. 6-Mercaptopurine + 2 H2O + 2 Oxygen <=> 6-Thiourate + 2 Hydrogen peroxide (R08235, EC 1.17.3.2). Catalysed by xanthine dehydrogenase/oxidase: XDH (123233504).
Mercaptopurine (INN) => 6-Methylmercaptopurine. 6-Mercaptopurine + S-Adenosyl-L-methionine <=> 6-Methylmercaptopurine + S-Adenosyl-L-homocysteine (R08236, EC 2.1.1.67). Catalysed by thiopurine S-methyltransferase: TPMT (123240115).
6-Methylmercaptopurine => 6-Methylthiopurine 5'-monophosphate ribonucleotide. 6-Methylmercaptopurine + 5-Phospho-alpha-D-ribose 1-diphosphate <=> 6-Methylthiopurine 5'-monophosphate ribonucleotide + Diphosphate (R08238, EC 2.4.2.8). Catalysed by hypoxanthine phosphoribosyltransferase: 123241196, 123241197, 123238761.
Mercaptopurine (INN) => 6-Thioinosine-5'-monophosphate. 6-Mercaptopurine + 5-Phospho-alpha-D-ribose 1-diphosphate <=> 6-Thioinosine-5'-monophosphate + Diphosphate (R08237, EC 2.4.2.8). Catalysed by hypoxanthine phosphoribosyltransferase: 123241196, 123241197, 123238761.
6-Thioinosine-5'-monophosphate => 6-Methylthiopurine 5'-monophosphate ribonucleotide. 6-Thioinosine-5'-monophosphate + S-Adenosyl-L-methionine <=> 6-Methylthiopurine 5'-monophosphate ribonucleotide + S-Adenosyl-L-homocysteine (R08239, EC 2.1.1.67). Catalysed by thiopurine S-methyltransferase: TPMT.
6-Thioinosine-5'-monophosphate => 6-Thioxanthine 5'-monophosphate. 6-Thioinosine-5'-monophosphate + NAD+ + H2O <=> 6-Thioxanthine 5'-monophosphate + NADH + H+ (R08240, EC 1.1.1.205). Catalysed by IMP dehydrogenase: 123256272, IMPDH2 (123250386), IMPDH1 (123250552).
6-Thioxanthine 5'-monophosphate => 6-Thioguanosine monophosphate. 6-Thioxanthine 5'-monophosphate + ATP + L-Glutamine + H2O <=> 6-Thioguanosine monophosphate + AMP + Diphosphate + L-Glutamate (R08244, EC 6.3.5.2). Catalysed by GMP synthase (glutamine-hydrolysing): GMPS (123242034).
6-Thioguanosine monophosphate => 6-Methylthioguanosine monophosphate. 6-Thioguanosine monophosphate + S-Adenosyl-L-methionine <=> 6-Methylthioguanosine monophosphate + S-Adenosyl-L-homocysteine (R08246, EC 2.1.1.67). Catalysed by thiopurine S-methyltransferase: TPMT.
6-Mercaptopurine ribonucleoside triphosphate => 6-Thioinosine-5'-monophosphate. 6-Mercaptopurine ribonucleoside triphosphate + H2O <=> 6-Thioinosine-5'-monophosphate + Diphosphate (R08243, EC 3.6.1.66). Catalysed by XTP/dITP diphosphohydrolase: ITPA (123251212).
Tioguanine (INN) => 6-Thioguanosine monophosphate. Thioguanine + 5-Phospho-alpha-D-ribose 1-diphosphate <=> 6-Thioguanosine monophosphate + Diphosphate (R08245, EC 2.4.2.8). Catalysed by hypoxanthine phosphoribosyltransferase: 123241196, 123241197, 123238761.
Isoniazid (JP19/USP/INN) => N-Acetylisoniazid. Acetyl-CoA + Isoniazid <=> CoA + N-Acetylisoniazid (R08248, EC 2.3.1.5). Catalysed by arylamine N-acetyltransferase: 123253986, 123256592, 123237038.
N-Acetylisoniazid => Isonicotinic acid + Acetylhydrazine. N-Acetylisoniazid + H2O <=> Acetylhydrazine + Isonicotinic acid (R08249, EC 3.1.1.1). Catalysed by carboxylesterase 1: 123237305, 123237306, 123233654, 123233656, 123233657.
Acetylhydrazine => N,N'-Diacetylhydrazine. Acetyl-CoA + Acetylhydrazine <=> CoA + N,N'-Diacetylhydrazine (R08250, EC 2.3.1.5). Catalysed by arylamine N-acetyltransferase: 123253986, 123256592, 123237038.
Hydrazine => Acetylhydrazine. Acetyl-CoA + Hydrazine <=> CoA + Acetylhydrazine (R11902, EC 2.3.1.5). Catalysed by arylamine N-acetyltransferase: 123253986, 123256592, 123237038.
Acetylhydrazine => Hepatotoxins. Acetylhydrazine + NADPH + H+ + Oxygen <=> Hepatotoxins + NADP+ + H2O (R11904, EC 1.14.14.-). Catalysed by cytochrome P450 family 2 subfamily E1: 123236454.
Hepatotoxins => R-S-Glutathione. Hepatotoxins + Glutathione <=> R-S-Glutathione (R11905, EC 2.5.1.18). Catalysed by glutathione S-transferase: 123254649, 123255243, 123236259, 123236261, MGST3 (123243653), GSTM3 (123244030), 123244799, MGST1 (123250687), 123232581, 123245181, 123245979, 123246450, 123246490, 123246491, 123247053; glutathione S-transferase P: GSTP1 (123255467).
Isoniazid (JP19/USP/INN) => Hydrazine + Isonicotinic acid. Isoniazid + H2O <=> Isonicotinic acid + Hydrazine (R08251, EC 3.1.1.1). Catalysed by carboxylesterase 1: 123237305, 123237306, 123233654, 123233656, 123233657.
Irinotecan (INN) => SN-38. Irinotecan + H2O <=> SN-38 + 1,4'-Bipiperidine-1'-carboxylic acid (R08255, EC 3.1.1.1). Catalysed by carboxylesterase 1: 123237305, 123237306, 123233654, 123233656, 123233657; carboxylesterase 2: 123234657.
SN-38 => SN38 glucuronide. SN-38 + UDP-glucuronate <=> SN38 glucuronide + UDP (R08259, EC 2.4.1.17). Catalysed by glucuronosyltransferase: 123244788, 123251536, 123246924, 123246925.
SN38 glucuronide => SN-38. SN38 glucuronide + H2O <=> SN-38 + D-Glucuronate (R08260, EC 3.2.1.31). Catalysed by beta-glucuronidase: GUSB (123247475).
NPC => SN-38. NPC + H2O <=> SN-38 + 4-Amino-1-piperidinecarboxylic acid (R08258, EC 3.1.1.1). Catalysed by carboxylesterase 1: 123237305, 123237306, 123233654, 123233656, 123233657; carboxylesterase 2: 123234657.
Isoniazid (JP19/USP/INN) => Isonicotinoyl radical. Isoniazid + Hydrogen peroxide <=> Isonicotinoyl radical + Diimine + 2 H2O (R11906, EC 1.11.2.2). Catalysed by myeloperoxidase: MPO (123246127), 123246781.

Compounds on the reference map, across all species
NAD+; NADP+; R-S-Glutathione; 6-Mercaptopurine; 5-Fluorodeoxyuridine monophosphate; 6-Thioinosine-5'-monophosphate; Hydrazine; Fluoroacetate; Azathioprine; Isoniazid; Isonicotinic acid; Acetylhydrazine; N-Acetylisoniazid; Thioguanine; 5-FU; SN-38; SN38 glucuronide; 5-Fluorodeoxyuridine; Capecitabine; Tegafur; 5'-Deoxy-5-fluorouridine; Carmofur; APC; NPC; 6-Thiourate; 6-Methylmercaptopurine; 6-Methylthiopurine 5'-monophosphate ribonucleotide; 6-Mercaptopurine ribonucleoside 5'-diphosphate; 6-Mercaptopurine ribonucleoside triphosphate; 6-Thioxanthine 5'-monophosphate; 6-Thioguanosine monophosphate; 6-Methylthioguanosine monophosphate; 1-Methyl-4-nitroimidazole; N,N'-Diacetylhydrazine; Isonicotinylglycine; Isoniazid pyruvate; Isoniazid alpha-ketoglutaric acid; 5,6-Dihydro-5-fluorouracil; alpha-Fluoro-beta-ureidopropionic acid; alpha-Fluoro-beta-alanine; 5-Fluorouridine; 5-Fluorouridine monophosphate; 5'-Deoxy-5-fluorocytidine; Irinotecan; 5-Fluorouridine diphosphate; 5-Fluorouridine triphosphate; 5-Fluorodeoxyuridine diphosphate; 5-Fluorodeoxyuridine triphosphate; Isonicotinoyl radical; Hepatotoxins; Isonicotinoyl-NAD adduct; Isonicotinoyl-NADP adduct
